RNA processing > organelle machinery > pre-mRNA splicing > plastidial RNA splicing > group-II intron splicing > basal splicing factor (RH3)
Solanum lycopersicum, MapMan bin assignment (PLAZA 5.0)

Identifier: 16.11.4.1.1.5
Parent bin: RNA processing > organelle machinery > pre-mRNA splicing > plastidial RNA splicing > group-II intron splicing

Genes assigned to this bin (1):
- LOC101263737 (DEAD-box ATP-dependent RNA helicase 3, chloroplastic)
